# Cellular respiration > tricarboxylic acid cycle > citrate synthase (CSY4/5)

Organism: Marchantia polymorpha
Source: MapMan bin assignment (MapMan store resource 538)

Genes assigned to this bin (4):
- mapoly0063s0010
- mapoly0200s0007
- mapoly0216s0011
- mapoly0383s0001

Identifier: 2.3.1
Parent bin: Cellular respiration > tricarboxylic acid cycle
